Fructan biosynthesis

Organism: Nicotiana attenuata
Source: Plant Reactome R-NAT-1119360; GO: fructan biosynthetic process (GO:0010146)

Inferred computationally, by protein orthology, from the curated rice pathway; names of forms and residue numbers follow that pathway's proteins.

Parent pathway: Carbohydrate metabolism

Steps:

1. sucrose+sucrose->1-kestotriose+beta-D-glucose
Inputs: 2 Suc
Outputs: 1-kestotriose + beta-D-glucose
Location: cytosol
Catalyst: Homologues of glycosyl hydrolases (LOC_OS02G01590.1), sucrose 1F-fructosyltransferase activity (EC 2.4.1.99)
Where:
  Suc = sucrose
  1-kestotriose = 1-kestose
  beta-D-glucose = D-glucopyranose
  Homologues of glycosyl hydrolases (LOC_OS02G01590.1) = any of INVA_0, INV1_6

Members (2): INV1_6, INVA_0